microRNA family: miR-324-5p (seed GCAUCCC)
Species: Rattus norvegicus
Database: TargetScanHuman 8.0
Description: Members: rno-miR-324-5p CGCAUCCCCUAGGGCAUUGGUGU
Method: default predictions from seed matches in 3' UTRs; a lower score predicts stronger repression; sites lie in this species' sequence aligned to the human 3' UTR, and genes are matched by the human symbol

Cumulative weighted context++ score -0.4 or lower (16):
Abraxas2 Camkv Dgcr2 Mchr1 Meox1 Mgrn1 POC1B-GALNT4 Pptc7 Ran Rnf169 Septin3 Slco3a1 Slitrk4 Tafa2 Tmcc1 Tollip

Score from -0.4 to -0.2 (41):
- Ap1g1 (adaptor related protein complex 1 subunit gamma 1)
- App (amyloid beta precursor protein)
- Arhgap36 (Rho GTPase activating protein 36)
- ATP5J2-PTCD1
- C3orf18
- Ccm2l (CCM2 like scaffold protein)
- Dbn1 (drebrin 1)
- Dgkh (diacylglycerol kinase, eta)
- Dlg4 (discs large MAGUK scaffold protein 4)
- Elavl1 (ELAV like RNA binding protein 1)
- Eya4 (EYA transcriptional coactivator and phosphatase 4)
- Ggt7 (gamma-glutamyltransferase 7)
- Gjc1 (gap junction protein, gamma 1)
- Gon4l (gon-4 like)
- Kdm7a (lysine demethylase 7A)
- KIAA1211L
- Klf7 (KLF transcription factor 7)
- Lmx1a (LIM homeobox transcription factor 1 alpha)
- Luc7l3 (LUC7 pre-mRNA splicing factor like 3)
- Map3k9 (mitogen-activated protein kinase kinase kinase 9)
- Metap2 (methionyl aminopeptidase 2)
- Mgat3 (beta-1,4-mannosyl-glycoprotein 4-beta-N-acetylglucosaminyltransferase)
- Mip (major intrinsic protein of lens fiber)
- Mmp19 (matrix metallopeptidase 19)
- Nipbl (NIPBL, cohesin loading factor)
- Nup43 (nucleoporin 43)
- Pbx1 (PBX homeobox 1)
- Por (cytochrome p450 oxidoreductase)
- Ppp1r13b (protein phosphatase 1, regulatory subunit 13B)
- Ptcd1 (pentatricopeptide repeat domain 1)
- Rgp1 (RGP1 partner of RAB6A GEF complex)
- Rnf44 (ring finger protein 44)
- Rock1 (Rho-associated coiled-coil containing protein kinase 1)
- Rybp (RING1 and YY1 binding protein)
- Sp1 (Sp1 transcription factor)
- St6gal2 (ST6 beta-galactoside alpha-2,6-sialyltransferase 2)
- Yod1 (YOD1 deubiquitinase)
- Zc3h4 (zinc finger CCCH-type containing 4)
- Zfx (zinc finger protein X-linked)
- Zfy1 (zinc finger protein 1, Y-linked)
- Zhx3 (zinc fingers and homeoboxes 3)

Score weaker than -0.2, or not scored (43):
Ube2f Tbc1d16 Kazn ARHGAP19-SLIT1 Cdk16 Znrf2 Zfp532 Mid2 Ess2 Sephs1 Nav1 Parvb Rap1a Rbm38 AC011484.1 Ccnt1 Pax1 Unc5c Cbx6 RP11-644F5.10 Kctd20 Klf3 Setbp1 Gan Fbxo11
Chic1 Ints7 Mef2d Fchsd1 Setd5 Hecw2 Mprip Atg9b Samd8 Pigg Cnot2 Otub1 Nfat5 Tp53inp2 Tet3 Gdf6 Hnrnpa3 Sbno1
